Inositol phosphate metabolism - Neisseria bacilliformis
KEGG pathway nbc00562
Organism: Neisseria bacilliformis (Prokaryotes > Bacteria > Betaproteobacteria > Neisseria)
Derived from the reference map by orthology, which does not show that the pathway is active here.
Class: Metabolism > Carbohydrate metabolism

Reactions
  1D-myo-Inositol 3-phosphate => myo-Inositol. 1D-myo-Inositol 3-phosphate + H2O <=> myo-Inositol + Orthophosphate (R01187, EC 3.1.3.25). Catalysed by myo-inositol-1(or 4)-monophosphatase: H3L91_00585, H3L91_04450.
  Inositol 1-phosphate => myo-Inositol. Inositol 1-phosphate + H2O <=> myo-Inositol + Orthophosphate (R01185, EC 3.1.3.25). Catalysed by myo-inositol-1(or 4)-monophosphatase: H3L91_00585, H3L91_04450.
  Glycerone phosphate => D-Glyceraldehyde 3-phosphate. D-Glyceraldehyde 3-phosphate <=> Glycerone phosphate (R01015, EC 5.3.1.1). Catalysed by triosephosphate isomerase (TIM): H3L91_06400.
  myo-Inositol 4-phosphate => myo-Inositol. myo-Inositol 4-phosphate + H2O <=> myo-Inositol + Orthophosphate (R01186, EC 3.1.3.25). Catalysed by myo-inositol-1(or 4)-monophosphatase: H3L91_00585, H3L91_04450.
